# Terpenoid backbone biosynthesis - Acinetobacter gyllenbergii
KEGG pathway agyl00900
Organism: Acinetobacter gyllenbergii (Prokaryotes > Bacteria > other Gammaproteobacteria > Acinetobacter)
Genes are placed on KEGG's reference pathway by orthology. The organism may not use every step.
Class: Metabolism > Metabolism of terpenoids and polyketides

C5 isoprenoid biosynthesis, non-mevalonate pathway (module M00096, partly present)
Step 1: D-Glyceraldehyde 3-phosphate + Pyruvate <=> 1-Deoxy-D-xylulose 5-phosphate. Pyruvate + D-Glyceraldehyde 3-phosphate <=> 1-Deoxy-D-xylulose 5-phosphate + CO2 (R05636, EC 2.2.1.7). Catalysed by 1-deoxy-D-xylulose-5-phosphate synthase: FPL18_08985.
Step 2: 1-Deoxy-D-xylulose 5-phosphate => 2-C-Methyl-D-erythritol 4-phosphate. 2-C-Methyl-D-erythritol 4-phosphate + NADP+ <=> 1-Deoxy-D-xylulose 5-phosphate + NADPH + H+ (R05688, EC 1.1.1.267). Catalysed by 1-deoxy-D-xylulose-5-phosphate reductoisomerase: FPL18_15635.
Step 3: 2-C-Methyl-D-erythritol 4-phosphate => 4-(Cytidine 5'-diphospho)-2-C-methyl-D-erythritol. 2-C-Methyl-D-erythritol 4-phosphate + CTP <=> 4-(Cytidine 5'-diphospho)-2-C-methyl-D-erythritol + Diphosphate (R05633, EC 2.7.7.60). Catalysed by 2-C-methyl-D-erythritol 4-phosphate cytidylyltransferase: FPL18_17345.
Step 4: 4-(Cytidine 5'-diphospho)-2-C-methyl-D-erythritol => 2-Phospho-4-(cytidine 5'-diphospho)-2-C-methyl-D-erythritol. 4-(Cytidine 5'-diphospho)-2-C-methyl-D-erythritol + ATP <=> 2-Phospho-4-(cytidine 5'-diphospho)-2-C-methyl-D-erythritol + ADP (R05634, EC 2.7.1.148). Catalysed by 4-diphosphocytidyl-2-C-methyl-D-erythritol kinase: ispE (FPL18_02450).
Step 5: 2-Phospho-4-(cytidine 5'-diphospho)-2-C-methyl-D-erythritol => 2-C-Methyl-D-erythritol 2,4-cyclodiphosphate. 2-Phospho-4-(cytidine 5'-diphospho)-2-C-methyl-D-erythritol <=> 2-C-Methyl-D-erythritol 2,4-cyclodiphosphate + CMP (R05637, EC 4.6.1.12). Catalysed by 2-C-methyl-D-erythritol 2,4-cyclodiphosphate synthase: ispF (FPL18_15580).
Step 6: 2-C-Methyl-D-erythritol 2,4-cyclodiphosphate => 1-Hydroxy-2-methyl-2-butenyl 4-diphosphate. 2-C-Methyl-D-erythritol 2,4-cyclodiphosphate + 2 Reduced ferredoxin <=> 1-Hydroxy-2-methyl-2-butenyl 4-diphosphate + H2O + 2 Oxidized ferredoxin (R08689, EC 1.17.7.1). Catalysed by (E)-4-hydroxy-3-methylbut-2-enyl-diphosphate synthase: ispG (FPL18_09935). Alternatively: 1-Hydroxy-2-methyl-2-butenyl 4-diphosphate + H2O + Oxidized flavodoxin <=> 2-C-Methyl-D-erythritol 2,4-cyclodiphosphate + Reduced flavodoxin (R10859, EC 1.17.7.3). Catalysed by (E)-4-hydroxy-3-methylbut-2-enyl-diphosphate synthase: ispG.
Step 7: 1-Hydroxy-2-methyl-2-butenyl 4-diphosphate => Isopentenyl diphosphate. 1-Hydroxy-2-methyl-2-butenyl 4-diphosphate + 2 Reduced ferredoxin + 2 H+ <=> Isopentenyl diphosphate + 2 Oxidized ferredoxin + H2O (R05884, EC 1.17.7.4). Catalysed by 4-hydroxy-3-methylbut-2-en-1-yl diphosphate reductase: ispH (FPL18_08600).
Step 8: Isopentenyl diphosphate <=> Dimethylallyl diphosphate. Reaction R01123. No gene is listed for this step.

C10-C20 isoprenoid biosynthesis, bacteria (module M00364, partly present)
Step 1: Dimethylallyl diphosphate + Isopentenyl diphosphate => Geranyl diphosphate. Dimethylallyl diphosphate + Isopentenyl diphosphate <=> Diphosphate + Geranyl diphosphate (R01658, EC 2.5.1.1). Catalysed by farnesyl diphosphate synthase: FPL18_11050.
Step 2: Geranyl diphosphate + Isopentenyl diphosphate => trans,trans-Farnesyl diphosphate. Geranyl diphosphate + Isopentenyl diphosphate <=> Diphosphate + trans,trans-Farnesyl diphosphate (R02003, EC 2.5.1.10). Catalysed by farnesyl diphosphate synthase: FPL18_11050.
Step 3: trans,trans-Farnesyl diphosphate + Isopentenyl diphosphate => Geranylgeranyl diphosphate. Reaction R02061. No gene is listed for this step.

Further reactions
  Acetyl-CoA <=> Acetoacetyl-CoA. 2 Acetyl-CoA <=> CoA + Acetoacetyl-CoA (R00238, EC 2.3.1.9). Catalysed by acetyl-CoA C-acetyltransferase: FPL18_10475, FPL18_10530, FPL18_14280.
  1-Hydroxy-2-methyl-2-butenyl 4-diphosphate => Dimethylallyl diphosphate. Dimethylallyl diphosphate + 2 Oxidized ferredoxin + H2O <=> 1-Hydroxy-2-methyl-2-butenyl 4-diphosphate + 2 Reduced ferredoxin + 2 H+ (R08210, EC 1.17.7.4). Catalysed by 4-hydroxy-3-methylbut-2-en-1-yl diphosphate reductase: ispH.
  trans,trans-Farnesyl diphosphate => all-trans-Octaprenyl diphosphate. trans,trans-Farnesyl diphosphate + 5 Isopentenyl diphosphate <=> all-trans-Octaprenyl diphosphate + 5 Diphosphate (R09248, EC 2.5.1.90). Catalysed by octaprenyl-diphosphate synthase: FPL18_11250.
